L-isoleucine biosynthesis in Pyrus ussuriensis x Pyrus communis

Class: Amino-acid biosynthesis. Proteins placed by automatic annotation (unreviewed entries).

Sub-pathway: 2-oxobutanoate from L-threonine
Step 1 of 1: threonine ammonia-lyase (EC 4.3.1.19). Genes: D8674_006317 (A0A5N5FYX0), D8674_011708 (A0A5N5G4C3), D8674_008511 (A0A5N5HXS5)
  L-threonine = 2-oxobutanoate + NH4(+) [RHEA:22108]

Sub-pathway: L-isoleucine from 2-oxobutanoate
Step 1 of 4: acetolactate synthase (EC 2.2.1.6). Genes: D8674_004633 (A0A5N5FKF4), D8674_028433 (A0A5N5HW78)
  2 pyruvate + H(+) = (2S)-2-acetolactate + CO2 [RHEA:25249]
Step 2 of 4: ketol-acid reductoisomerase (NADP(+)) (EC 1.1.1.86); ketol-acid reductoisomerase [NAD(P)(+)] (EC 1.1.1.383). Genes: D8674_019650 (A0A5N5G8N0), D8674_019656 (A0A5N5GLJ3), D8674_034900 (A0A5N5GPB7)
  (2R)-2,3-dihydroxy-3-methylbutanoate + NADP(+) = (2S)-2-acetolactate + NADPH + H(+) [RHEA:22068]
  (2R,3R)-2,3-dihydroxy-3-methylpentanoate + NADP(+) = (S)-2-ethyl-2-hydroxy-3-oxobutanoate + NADPH + H(+) [RHEA:13493]
Step 3 of 4: dihydroxy-acid dehydratase (EC 4.2.1.9). Genes: D8674_025377 (A0A5N5H5G1)
  (2R,3R)-2,3-dihydroxy-3-methylpentanoate = (S)-3-methyl-2-oxopentanoate + H2O [RHEA:27694]
  (2R)-2,3-dihydroxy-3-methylbutanoate = 3-methyl-2-oxobutanoate + H2O [RHEA:24809]

Not placed at a step:
Other members. Genes: D8674_002345 (A0A5N5FJD1), D8674_014775 (A0A5N5GTG6)
